MapMan bin: RNA biosynthesis > RNA polymerase II-dependent transcription > transcription elongation > ELONGATOR transcription elongation complex > component ELP6
Species: Manihot esculenta
Database: MapMan bin assignment (MapMan store resource 540)
Identifier: 15.3.5.2.6
Parent bin: RNA biosynthesis > RNA polymerase II-dependent transcription > transcription elongation > ELONGATOR transcription elongation complex

Genes assigned to this bin (1):
- LOC110618483 (elongator complex protein 6)
